Aliivibrio_sp__A11_bc57__testmultiplegenomes_RAST_fbamodel_SEED_model (TheMEMOLab/SalmonMicrobialGenomeAtlas_SMGA): Ubiquinone and other terpenoid-quinone biosynthesis
Organism: Aliivibrio sp.
17 reactions and 18 genes.
The model file names no subsystems; reactions are grouped by the subsystem or pathway that their identifiers have in BiGG, VMH, KEGG or MetaCyc, so a group may be only a fragment of its pathway.

1. L-Tyrosine:2-oxoglutarate aminotransferase, EC 2.6.1.1, 2.6.1.5, 2.6.1.57
   2-Oxoglutarate + L-Tyrosine ⇌ L-Glutamate + p-hydroxyphenylpyruvate  (cytosol_0)
   Genes: (Aliivibrio_sp._A11_bc57__testmultiplegenomes.RAST.CDS.3323 or Aliivibrio_sp._A11_bc57__testmultiplegenomes.RAST.CDS.593 or Aliivibrio_sp._A11_bc57__testmultiplegenomes.RAST.CDS.2762) or Aliivibrio_sp._A11_bc57__testmultiplegenomes.RAST.CDS.1209

2. chorismate pyruvate-lyase (4-hydroxybenzoate-forming), EC 4.1.3.40
   Chorismate → Pyruvate + 4-Hydroxybenzoate  (cytosol_0)
   Genes: Aliivibrio_sp._A11_bc57__testmultiplegenomes.RAST.CDS.2381

3. solanesyl-diphosphate:4-hydroxybenzoate nonaprenyltransferase, EC 2.5.1.39
   4-Hydroxybenzoate + Solanesyl diphosphate → PPi + H+ + Nonaprenyl-4-hydroxybenzoate  (cytosol_0)
   Genes: Aliivibrio_sp._A11_bc57__testmultiplegenomes.RAST.CDS.2382

4. all trans octaprenyl diphosphate 4 hydroxybenzoate 3 octaprenyltransferase, EC 2.5.1.-, 2.5.1.39
   4-Hydroxybenzoate + Farnesylfarnesylgeraniol → PPi + H+ + 3-Octaprenyl-4-hydroxybenzoate  (cytosol_0)
   Genes: Aliivibrio_sp._A11_bc57__testmultiplegenomes.RAST.CDS.2382

5. 3 octaprenyl 4 hydroxybenzoate carboxy lyase, EC 4.1.1.-
   H+ + 3-Octaprenyl-4-hydroxybenzoate → CO2 + 2-Octaprenylphenol  (cytosol_0)
   Genes: Aliivibrio_sp._A11_bc57__testmultiplegenomes.RAST.CDS.2198

6. rxn03394, EC 1.14.13.-
   NADPH + O2 + H+ + 2-Octaprenylphenol → H2O + NADP + 2-Octaprenyl-6-hydroxyphenol  (cytosol_0)
   Genes: Aliivibrio_sp._A11_bc57__testmultiplegenomes.RAST.CDS.2713

7. S adenosyl L methionine 3 all trans octaprenylbenzene 1 2 diol 2 O methyltransferase, EC 2.1.1.222
   S-Adenosyl-L-methionine + 2-Octaprenyl-6-hydroxyphenol ⇌ S-Adenosyl-homocysteine + H+ + 2-Octaprenyl-6-methoxyphenol  (cytosol_0)
   Genes: Aliivibrio_sp._A11_bc57__testmultiplegenomes.RAST.CDS.994 or Aliivibrio_sp._A11_bc57__testmultiplegenomes.RAST.CDS.994

8. 3-demethylubiquinone-9 3-o-methyltransferase, EC 2.1.1.64
   S-Adenosyl-L-methionine + 2-Octaprenyl-3-methyl-5-hydroxy-6-methoxy-1,4-benzoquinone ⇌ S-Adenosyl-homocysteine + H+ + Ubiquinone-8  (cytosol_0)
   Genes: Aliivibrio_sp._A11_bc57__testmultiplegenomes.RAST.CDS.994 or Aliivibrio_sp._A11_bc57__testmultiplegenomes.RAST.CDS.994

9. rxn03396, EC 1.14.13.-
   NADPH + O2 + 2-Octaprenyl-6-methoxyphenol → H2O + NADP + H+ + 2-Octaprenyl-6-methoxy-1,4-benzoquinone  (cytosol_0)
   Genes: Aliivibrio_sp._A11_bc57__testmultiplegenomes.RAST.CDS.2712

10. rxn03397_c0, EC 2.1.1.201
   S-Adenosyl-L-methionine + 2-Octaprenyl-6-methoxy-1,4-benzoquinone → S-Adenosyl-homocysteine + H+ + 2-Octaprenyl-3-methyl-6-methoxy-1,4-benzoquinone  (cytosol_0)
   Genes: Aliivibrio_sp._A11_bc57__testmultiplegenomes.RAST.CDS.2215

11. 2 Octaprenyl 3 methyl 6 methoxy 1 4 benzoquinone NADPH2 oxygen oxidoreductase, EC 1.14.13.-
   NADPH + O2 + H+ + 2-Octaprenyl-3-methyl-6-methoxy-1,4-benzoquinone → H2O + NADP + 2-Octaprenyl-3-methyl-5-hydroxy-6-methoxy-1,4-benzoquinone  (cytosol_0)
   Genes: Aliivibrio_sp._A11_bc57__testmultiplegenomes.RAST.CDS.1480

12. Chorismate hydroxymutase, EC 5.4.4.2, 5.4.99.6
   Chorismate ⇌ Isochorismate  (cytosol_0)
   Genes: Aliivibrio_sp._A11_bc57__testmultiplegenomes.RAST.CDS.348 or Aliivibrio_sp._A11_bc57__testmultiplegenomes.RAST.CDS.348

13. 2 succinyl 5 enolpyruvyl 6 hydroxy 3 cyclohexene 1 carboxylate synthase, EC 2.2.1.9
   2-Oxoglutarate + H+ + Isochorismate → CO2 + 2-Succinyl-5-enolpyruvyl-6-hydroxy-3-cyclohexene-1-carboxylate  (cytosol_0)
   Genes: Aliivibrio_sp._A11_bc57__testmultiplegenomes.RAST.CDS.349

14. 2-succinyl-6-hydroxy-2,4-cyclohexadiene-1-carboxylate synthase, EC 4.2.99.20
   2-Succinyl-5-enolpyruvyl-6-hydroxy-3-cyclohexene-1-carboxylate → Pyruvate + SHCHC  (cytosol_0)
   Genes: Aliivibrio_sp._A11_bc57__testmultiplegenomes.RAST.CDS.350

15. 1R 6R 6 hydroxy 2 succinylcyclohexa 2 4 diene 1 carboxylate hydrolyase 2 succinylbenzoate forming, EC 4.2.1.113
   SHCHC → H2O + Succinylbenzoate  (cytosol_0)
   Genes: Aliivibrio_sp._A11_bc57__testmultiplegenomes.RAST.CDS.352

16. O-Succinylbenzoate:CoA ligase (AMP-forming), EC 6.2.1.26
   ATP + CoA + Succinylbenzoate → PPi + AMP + H+ + Succinylbenzoyl-CoA  (cytosol_0)
   Genes: Aliivibrio_sp._A11_bc57__testmultiplegenomes.RAST.CDS.353

17. 4 2 carboxyphenyl 4 oxobutanoyl CoA dehydratase cyclizing, EC 4.1.3.36
   H+ + Succinylbenzoyl-CoA → H2O + 1,4-Dihydroxy-2-naphthoyl-CoA  (cytosol_0)
   Genes: Aliivibrio_sp._A11_bc57__testmultiplegenomes.RAST.CDS.351